Organism: Candidatus Desulforudis audaxviator MP104C. Proteins placed by automatic annotation (unreviewed entries).

Sub-pathway: N(2)-acetyl-L-ornithine from L-glutamate
Step 1 of 4: amino-acid N-acetyltransferase (EC 2.3.1.1); glutamate N-acetyltransferase (EC 2.3.1.35). Genes: argJ (Daud_0340, B1I1C6)
  L-glutamate + acetyl-CoA = N-acetyl-L-glutamate + CoA + H(+) [RHEA:24292]
  N(2)-acetyl-L-ornithine + L-glutamate = N-acetyl-L-glutamate + L-ornithine [RHEA:15349]
Step 2 of 4: acetylglutamate kinase (EC 2.7.2.8). Genes: argB (Daud_0341, B1I1C7)
  N-acetyl-L-glutamate + ATP = N-acetyl-L-glutamyl 5-phosphate + ADP [RHEA:14629]
Step 4 of 4: acetylornithine transaminase (EC 2.6.1.11). Genes: argD (Daud_0342, B1I1C8)
  N(2)-acetyl-L-ornithine + 2-oxoglutarate = N-acetyl-L-glutamate 5-semialdehyde + L-glutamate [RHEA:18049]

Sub-pathway: carbamoyl phosphate from bicarbonate
Step 1 of 1: carbamoyl-phosphate synthase (glutamine-hydrolyzing) (EC 6.3.5.5). Genes: carA (Daud_1303, B1I4M9)
  hydrogencarbonate + L-glutamine + 2 ATP + H2O = carbamoyl phosphate + L-glutamate + 2 ADP + phosphate + 2 H(+) [RHEA:18633]
  L-glutamine + H2O = L-glutamate + NH4(+) [RHEA:15889]

Sub-pathway: L-arginine from L-ornithine and carbamoyl phosphate
Step 2 of 3: argininosuccinate synthase (EC 6.3.4.5). Genes: argG (Daud_0344, B1I1D0)
  L-citrulline + L-aspartate + ATP = 2-(N(omega)-L-arginino)succinate + AMP + diphosphate + H(+) [RHEA:10932]

Pathway: L-arginine biosynthesis (amino-acid biosynthesis) in Candidatus Desulforudis audaxviator MP104C.
